Hydrogen sulfide biosynthesis in Deinococcus arcticus

Class: Sulfur metabolism. Proteins placed by automatic annotation (unreviewed entries).

Sub-pathway: sulfite from sulfate
Step 1 of 3: sulfate adenylyltransferase (EC 2.7.7.4). Genes: sat (C8263_00915, A0A2T3WCN7)
  sulfate + ATP + H(+) = adenosine 5'-phosphosulfate + diphosphate [RHEA:18133]
Step 2 of 3: adenylyl-sulfate kinase (EC 2.7.1.25). Genes: cysC (C8263_00925, A0A2T3WCI9)
  adenosine 5'-phosphosulfate + ATP = 3'-phosphoadenylyl sulfate + ADP + H(+) [RHEA:24152]
